Organism: Roseofilum reptotaenium AO1-A. Proteins placed by automatic annotation (unreviewed entries).

Sub-pathway: D-glycero-alpha-D-manno-heptose 7-phosphate and D-glycero-beta-D-manno-heptose 7-phosphate from sedoheptulose 7-phosphate
Step 1 of 1: D-sedoheptulose-7-phosphate isomerase (EC 5.3.1.28). Genes: gmhA (BI308_11190, A0A1L9QSB4)
  2 D-sedoheptulose 7-phosphate = D-glycero-alpha-D-manno-heptose 7-phosphate + D-glycero-beta-D-manno-heptose 7-phosphate [RHEA:27489]

Pathway: D-glycero-D-manno-heptose 7-phosphate biosynthesis (carbohydrate biosynthesis) in Roseofilum reptotaenium AO1-A.
